DNA replication in Sulfurirhabdus autotrophica

Class: Genetic information processing. Proteins placed by automatic annotation (unreviewed entries).

Member: ribonucleoside-diphosphate reductase (EC 1.17.4.1). Genes: EDC63_103142 (A0A4R3YAW8), EDC63_103141 (A0A4V2W2Q8)
  a 2'-deoxyribonucleoside 5'-diphosphate + [thioredoxin]-disulfide + H2O = a ribonucleoside 5'-diphosphate + [thioredoxin]-dithiol [RHEA:23252]
